Malonyl-CoA biosynthesis in Solibacillus silvestris StLB046

Class: Lipid metabolism. Proteins placed by automatic annotation (unreviewed entries).

Sub-pathway: malonyl-CoA from acetyl-CoA
Step 1 of 1: biotin carboxylase (EC 6.3.4.14). Genes: SSIL_1684 (F2F912)
  N(6)-biotinyl-L-lysyl-[protein] + hydrogencarbonate + ATP = N(6)-carboxybiotinyl-L-lysyl-[protein] + ADP + phosphate + H(+) [RHEA:13501]
Step 1 of 1: acetyl-CoA carboxytransferase (EC 2.1.3.15). Genes: accD (SSIL_1179, F2F8X5), accA (SSIL_1180, F2F8X6)
  N(6)-carboxybiotinyl-L-lysyl-[protein] + acetyl-CoA = N(6)-biotinyl-L-lysyl-[protein] + malonyl-CoA [RHEA:54728]
